Organism: Petrimonas mucosa. Proteins placed by automatic annotation (unreviewed entries).

Sub-pathway: 2-dehydro-3-deoxy-D-gluconate from pectin
Step 1 of 5: pectinesterase (EC 3.1.1.11). Genes: ING2E5A_0281 (A0A1G4G3L0)
  [(1->4)-alpha-D-galacturonosyl methyl ester](n) + n H2O = [(1->4)-alpha-D-galacturonosyl](n) + n methanol + n H(+) [RHEA:22380]
Step 4 of 5: 5-dehydro-4-deoxy-D-glucuronate isomerase (EC 5.3.1.17). Genes: kduI (ING2E5A_0092, A0A1G4G329)
  5-dehydro-4-deoxy-D-glucuronate = 3-deoxy-D-glycero-2,5-hexodiulosonate [RHEA:23896]

Pathway: pectin degradation (glycan metabolism) in Petrimonas mucosa.
